Pyruvate metabolism in Pseudonocardia spinosispora DSM 44797
Subsystem of EMBL GEMs Pseudonocardia spinosispora DSM 44797, a genome-scale metabolic model of Pseudonocardia spinosispora DSM 44797. It holds 12 reactions and 19 genes.
The model file names no subsystems; reactions are grouped by the subsystem or pathway that their identifiers have in BiGG, VMH, KEGG or MetaCyc, so a group may be only a fragment of its pathway.

- Acetate + ATP ⇌ Acetyl phosphate + ADP in the cytosol. Acetate kinase (EC 2.7.2.15), no gene assigned.
- Acetate + ATP + CoA → Acetyl-CoA + AMP + Diphosphate in the cytosol. Acetyl-CoA synthetase (EC 6.2.1.1), encoded by WP_028934158.1 or WP_028938013.1 or WP_084216213.1.
- Acetaldehyde + CoA + NAD+ ⇌ Acetyl-CoA + H+ + NADH in the cytosol. Acetaldehyde dehydrogenase (acetylating) (EC 1.2.1.10), encoded by WP_028932663.1 or WP_028933186.1 or WP_028937036.1.
- Acetyl-CoA + 2 H+ + 2 NADH → CoA + Ethanol + 2 NAD+ in the cytosol. Acetaldehyde dehydrogenase, encoded by WP_028932663.1.
- Ethanol + NAD+ ⇌ Acetaldehyde + H+ + NADH in the cytosol. Alcohol dehydrogenase (ethanol) (EC 1.1.1.71), encoded by WP_028932663.1 or WP_028933781.1 or WP_028934354.1 or WP_028934441.1 or WP_028935548.1 or WP_028935621.1 or WP_028936457.1 or WP_037080210.1 or WP_084216064.1.
- Acetaldehyde + H+ + NADH → Ethanol + NAD+ in the cytosol. Alcohol dehydrogenase  reverse rxn  acetaldehyde   ethanol (EC 1.1.1.71), encoded by WP_028932663.1 or WP_028934354.1 or WP_028935548.1 or WP_037080210.1.
- Acetol + H+ + NADPH → (S)-Propane-1,2-diol + NADP+ in the cytosol. Aldose reductase (acetol), no gene assigned.
- Reduced glutathione + D-Lactaldehyde + NAD+ ⇌ H+ + (R)-S-Lactoylglutathione + NADH in the cytosol. D-Lactaldehyde NAD+ oxidoreductase (glutathione-formylating), encoded by WP_028935621.1 or WP_028936457.1.
- L-Lactate + 2 Ferricytochrome c → Pyruvate + 2 Ferrocytochrome c C42H53FeN8O6S2 in the cytosol. L LACD, encoded by WP_028937134.1.
- CoA + H+ + Pyruvate + Flavodoxin (oxidized) - obsolete → Acetyl-CoA + CO2 + Flavodoxin (reduced) - obsolete in the cytosol. Pyruvate flavodoxin oxidoreductase (EC 1.2.7.-, 1.2.7.1), encoded by WP_028935711.1 and WP_028937700.1.
- H+ + Pyruvate → Acetaldehyde + CO2 in the cytosol. Pyruvate decarboxylase (EC 4.1.1.1), encoded by WP_028932650.1.
- H+ + Oxaloacetate → CO2 + Pyruvate in the cytosol. Oxaloacetate decarboxylase (EC 4.1.1.3), encoded by WP_028938446.1.

Genes: WP_028932663.1, WP_028933186.1, WP_028937036.1, WP_028934158.1, WP_028938013.1, WP_084216213.1, WP_028934354.1, WP_028935548.1, WP_037080210.1, WP_028933781.1, WP_028934441.1, WP_028935621.1, WP_028936457.1, WP_084216064.1, WP_028937134.1, WP_028938446.1, WP_028935711.1, WP_028937700.1, WP_028932650.1